Transport, extracellular in Streptococcus bovis ATCC 700338 (part 3 of 3)
Subsystem of AGORA2 Streptococcus bovis ATCC 700338, a genome-scale metabolic model of Streptococcus bovis ATCC 700338, version 2.01. It holds 456 reactions and 130 genes.

reaction | equation | compartment | EC | gene rule | PMID
PBt: Lead (Pb+2) ABC transporter | ATP [cytosol] + H2O [cytosol] + Lead [cytosol] → ADP [cytosol] + H+ [cytosol] + Lead [extracellular space] + phosphate [cytosol] | several | - | HMPREF9319_RS01540 or HMPREF9319_RS02435 | -
PHPPA_GLCt: transport of D-Glucuronate 3-(3-hydroxyphenyl)propionate glucuronide | 3-(3-Hydroxyphenyl)Propionate Glucuronide [extracellular space] → 3-(3-Hydroxyphenyl)Propionate Glucuronide [cytosol] | several | - | 864569.5.508_58.peg | -
PHPPAte: beta-glucuronidase reaction product export 3-(3-hydroxyphenyl)propionate | p-hydroxyphenylpropionic acid [cytosol] → p-hydroxyphenylpropionic acid [extracellular space] | several | - | - | -
PHTN_GLCt: transport of D-Glucuronate Phenacetin Glucuronide | Phenacetin Glucuronide [extracellular space] → Phenacetin Glucuronide [cytosol] | several | - | 864569.5.508_58.peg | -
PIabc: phosphate transport via ABC system | ATP [cytosol] + H2O [cytosol] + phosphate [extracellular space] → ADP [cytosol] + H+ [cytosol] + 2 phosphate [cytosol] | several | 3.6.3.27 | (HMPREF9319_RS04920 or HMPREF9319_RS08575) and (HMPREF9319_RS04915 or HMPREF9319_RS08570) and (HMPREF9319_RS04900 or HMPREF9319_RS04905 or HMPREF9319_RS08560) and (HMPREF9319_RS04910 or HMPREF9319_RS08565) | -
PNTOabc: Pantothenate transport via ECF transporter | ATP [cytosol] + H2O [cytosol] + (R)-Pantothenate [extracellular space] → ADP [cytosol] + H+ [cytosol] + phosphate [cytosol] + (R)-Pantothenate [cytosol] | several | - | 864569.5.525.peg | -
PPAt2r: Propionate transport via proton symport reversible | H+ [cytosol] + Propionate [cytosol] ⇌ H+ [extracellular space] + Propionate [extracellular space] | several | - | - | -
PROB_GLCt: transport of D-Glucuronate Probenecid Acyl Beta-D-Glucuronide | Probenecid Acyl Beta-D-Glucuronide [extracellular space] → Probenecid Acyl Beta-D-Glucuronide [cytosol] | several | - | 864569.5.508_58.peg | -
PROBte: beta-glucuronidase reaction product export Probenecid | Probenecid [cytosol] → Probenecid [extracellular space] | several | - | - | -
PRONT_GLCt: transport of D-Glucuronate Prontosil Glucuronide | Prontosil Glucuronide [extracellular space] → Prontosil Glucuronide [cytosol] | several | - | 864569.5.508_58.peg | -
PRONTte: beta-glucuronidase reaction product export Prontosil | Prontosil [cytosol] → Prontosil [extracellular space] | several | - | - | -
PROPL_GLCt: transport of D-Glucuronate Propranolol Glucuronide | Propranolol Glucuronide [extracellular space] → Propranolol Glucuronide [cytosol] | several | - | 864569.5.508_58.peg | -
PROPLte: beta-glucuronidase reaction product export Propranolol | Propranolol [cytosol] → Propranolol [extracellular space] | several | - | - | -
PROabc: L-proline transport via ABC system | ATP [cytosol] + H2O [cytosol] + L-proline [extracellular space] → ADP [cytosol] + H+ [cytosol] + phosphate [cytosol] + L-proline [cytosol] | several | - | HMPREF9319_RS05700 or (HMPREF9319_RS05705 or HMPREF9319_RS05695 or HMPREF9319_RS05710) | -
PRX_MII_GLCt: transport of D-Glucuronate Paroxetine Mii Glucuronide | Paroxetine Mii Glucuronide [extracellular space] → Paroxetine Mii Glucuronide [cytosol] | several | - | 864569.5.508_58.peg | -
PRX_MIIte: beta-glucuronidase reaction product export Paroxetine Mii | Paroxetine Mii [cytosol] → Paroxetine Mii [extracellular space] | several | - | - | -
PRX_MI_GLCt: transport of D-Glucuronate Paroxetine Mi Glucuronide | Paroxetine Mi Glucuronide [extracellular space] → Paroxetine Mi Glucuronide [cytosol] | several | - | 864569.5.508_58.peg | -
PRX_MIte: beta-glucuronidase reaction product export Paroxetine Mi | Paroxetine Mi [cytosol] → Paroxetine Mi [extracellular space] | several | - | - | -
PTRCabc: Putrescine-ABC transport | ATP [cytosol] + H2O [cytosol] + Putrescine [extracellular space] → ADP [cytosol] + H+ [cytosol] + phosphate [cytosol] + Putrescine [cytosol] | several | 3.6.3.31 | unknown genes and HMPREF9319_RS05270 and HMPREF9319_RS05265 and unknown gene and HMPREF9319_RS05275 and HMPREF9319_RS05280 | -
PTVSTGLUCt: transport of D-Glucuronate pitavastatin-glucuronide | pitavastatin-glucuronide [extracellular space] → pitavastatin-glucuronide [cytosol] | several | - | 864569.5.508_58.peg | -
PTVSTte: beta-glucuronidase reaction product export pitavastatin | pitavastatin [cytosol] → pitavastatin [extracellular space] | several | - | - | -
PVSGLUCt: transport of D-Glucuronate pravastatin glucuronide | pravastatin glucuronide [extracellular space] → pravastatin glucuronide [cytosol] | several | - | 864569.5.508_58.peg | -
PVSte: beta-glucuronidase reaction product export pravastatin | pravastatin [cytosol] → pravastatin [extracellular space] | several | - | - | -
PYDXNabc: Pyridoxine transport via ECF transporter | ATP [cytosol] + H2O [cytosol] + Pyridoxine [extracellular space] → ADP [cytosol] + H+ [cytosol] + phosphate [cytosol] + Pyridoxine [cytosol] | several | - | 864569.5.1736_18.peg or 864569.5.510_17.peg | -
Q8abc: Ubiquinone-8 uptake via ABC transporter | ATP [cytosol] + H2O [cytosol] + Ubiquinone-8 [extracellular space] → ADP [cytosol] + H+ [cytosol] + phosphate [cytosol] + Ubiquinone-8 [cytosol] | several | - | - | -
R406_GLCt: transport of D-Glucuronate Lactam N-Glucuronide Of R406 | Lactam N-Glucuronide Of R406 [extracellular space] → Lactam N-Glucuronide Of R406 [cytosol] | several | - | 864569.5.508_58.peg | -
R406te: beta-glucuronidase reaction product export R406 | R406 [cytosol] → R406 [extracellular space] | several | - | - | -
R529_GLCt: transport of D-Glucuronate Glucuronide R529 | Glucuronide R529 [extracellular space] → Glucuronide R529 [cytosol] | several | - | 864569.5.508_58.peg | -
R529te: beta-glucuronidase reaction product export R529 | R529 [cytosol] → R529 [extracellular space] | several | - | - | -
REGFNB_GLCt: Transport of regorafenib-glucuronide | regorafenib-N-ß-glucuronide [extracellular space] → regorafenib-N-ß-glucuronide [cytosol] | several | - | 864569.5.508_58.peg | -
REGFNBte: beta-glucuronidase reaction product export regorafenib | Regorafenib [cytosol] → Regorafenib [extracellular space] | several | - | - | -
REP_GLCt: transport of D-Glucuronate Repaglinide Acyl-Beta-D-Glucuronide | Repaglinide Acyl-Beta-D-Glucuronide [extracellular space] → Repaglinide Acyl-Beta-D-Glucuronide [cytosol] | several | - | 864569.5.508_58.peg | -
REPte: beta-glucuronidase reaction product export Repaglinide | Repaglinide [cytosol] → Repaglinide [extracellular space] | several | - | - | -
RIBFLVt2r: riboflavin transport in via proton symport reversible | H+ [extracellular space] + Riboflavin [extracellular space] ⇌ H+ [cytosol] + Riboflavin [cytosol] | several | - | HMPREF9319_RS07605 | -
RIBFLVt3: Riboflavin Transport (ATP Dependent) | ATP [cytosol] + H2O [cytosol] + Riboflavin [extracellular space] → ADP [cytosol] + H+ [cytosol] + phosphate [cytosol] + Riboflavin [cytosol] | several | - | 864569.5.1202.peg | -
RPN_104557_CB_GLCt: transport of D-Glucuronate SKF 104557 Carbamyl Glucuronide | SKF 104557 Carbamyl Glucuronide [extracellular space] → SKF 104557 Carbamyl Glucuronide [cytosol] | several | - | 864569.5.508_58.peg | -
RPN_104557te: beta-glucuronidase reaction product export SKF 104557  (N-Despropyl Ropinirole) | SKF 104557 (N-Despropyl Ropinirole) [cytosol] → SKF 104557 (N-Despropyl Ropinirole) [extracellular space] | several | - | - | -
RPN_96990_GLCt: transport of D-Glucuronate SKF 96990 Glucuronide | SKF 96990 Glucuronide [extracellular space] → SKF 96990 Glucuronide [cytosol] | several | - | 864569.5.508_58.peg | -
RPN_96990te: beta-glucuronidase reaction product export SKF 96990 | SKF 96990 [cytosol] → SKF 96990 [extracellular space] | several | - | - | -
RPN_OH_GLCt: transport of D-Glucuronate SKF 89124 Glucuronide | SKF 89124 Glucuronide [extracellular space] → SKF 89124 Glucuronide [cytosol] | several | - | 864569.5.508_58.peg | -
RPN_OHte: beta-glucuronidase reaction product export Hydroxy Ropinirole | Hydroxy Ropinirole [cytosol] → Hydroxy Ropinirole [extracellular space] | several | - | - | -
RSVGLUCt: transport of D-Glucuronate rosuvastatin-glucuronide | rosuvastatin-glucuronide [extracellular space] → rosuvastatin-glucuronide [cytosol] | several | - | 864569.5.508_58.peg | -
RSVte: beta-glucuronidase reaction product export rosuvastatin | rosuvastatin [cytosol] → rosuvastatin [extracellular space] | several | - | - | -
R_6OH_WARF_GLCt: transport of D-Glucuronate R-6-Hydroxywarfarin Glucuronate | R-6-Hydroxywarfarin Glucuronate [extracellular space] → R-6-Hydroxywarfarin Glucuronate [cytosol] | several | - | 864569.5.508_58.peg | -
R_6OH_WARFte: beta-glucuronidase reaction product export R-6-Hydroxywarfarin | R-6-Hydroxywarfarin [cytosol] → R-6-Hydroxywarfarin [extracellular space] | several | - | - | -
R_7OH_WARF_GLCt: transport of D-Glucuronate R-7-Hydroxy Warfarin Glucuronate | R-7-Hydroxy Warfarin Glucuronate [extracellular space] → R-7-Hydroxy Warfarin Glucuronate [cytosol] | several | - | 864569.5.508_58.peg | -
R_7OH_WARFte: beta-glucuronidase reaction product export R-7-Hydroxywarfarin | R-7-Hydroxywarfarin [cytosol] → R-7-Hydroxywarfarin [extracellular space] | several | - | - | -
R_8OH_WARF_GLCt: transport of D-Glucuronate R-8-Hydroxywarfarin Glucuronate | R-8-Hydroxywarfarin Glucuronate [extracellular space] → R-8-Hydroxywarfarin Glucuronate [cytosol] | several | - | 864569.5.508_58.peg | -
R_8OH_WARFte: beta-glucuronidase reaction product export R-8-Hydroxywarfarin | R-8-Hydroxywarfarin [cytosol] → R-8-Hydroxywarfarin [extracellular space] | several | - | - | -
SALCpts: salicin transport via PEP:Pyr PTS | Phosphoenolpyruvate [cytosol] + Salicin [extracellular space] → Pyruvate [cytosol] + Salicin 6-phosphate [cytosol] | several | - | (HMPREF9319_RS09600 or HMPREF9319_RS06295 or HMPREF9319_RS06980 or HMPREF9319_RS05250 or HMPREF9319_RS07085) and (HMPREF9319_RS07085 or HMPREF9319_RS05250 or HMPREF9319_RS06980 or HMPREF9319_RS06295 or HMPREF9319_RS09600) and HMPREF9319_RS02975 and unknown gene and (HMPREF9319_RS06295 or HMPREF9319_RS09600 or HMPREF9319_RS05250 or HMPREF9319_RS07085 or HMPREF9319_RS06980) | -
SBTpts: D sorbitol transport via PEPPyr PTS | Phosphoenolpyruvate [cytosol] + D-glucitol [extracellular space] → Pyruvate [cytosol] + D-Sorbitol 6-phosphate [cytosol] | several | - | unknown genes and HMPREF9319_RS02975 and unknown gene | -
SB_611855te: beta-glucuronidase reaction product export Sb-611855 (Intermediate Of M3) | Sb-611855 (Intermediate Of M3) [cytosol] → Sb-611855 (Intermediate Of M3) [extracellular space] | several | - | - | -
SB_Yte: beta-glucuronidase reaction product export Sb_Y (Intermediate Of M4) | Sb_Y (Intermediate Of M4) [cytosol] → Sb_Y (Intermediate Of M4) [extracellular space] | several | - | - | -
SCH_488128t: transport of D-Glucuronate SCH 488128 | SCH 488128 [extracellular space] → SCH 488128 [cytosol] | several | - | 864569.5.508_58.peg | -
SCH_57871_GLCt: transport of D-Glucuronate SCH 57871 Glucuronide | SCH 57871 Glucuronide [extracellular space] → SCH 57871 Glucuronide [cytosol] | several | - | 864569.5.508_58.peg | -
SCH_57871te: beta-glucuronidase reaction product export SCH 57871 | SCH 57871 [cytosol] → SCH 57871 [extracellular space] | several | - | - | -
SERt2r: L-serine reversible transport via proton symport | H+ [extracellular space] + L-serine [extracellular space] ⇌ H+ [cytosol] + L-serine [cytosol] | several | - | - | -
SFND_1689_GLCt: transport of D-Glucuronate Nw 1689 Acyl Glucuronide | Nw 1689 Acyl Glucuronide [extracellular space] → Nw 1689 Acyl Glucuronide [cytosol] | several | - | 864569.5.508_58.peg | -
SFND_1689te: beta-glucuronidase reaction product export Nw 1689 (N-Dealkylated Safinamide) | Nw 1689 (N-Dealkylated Safinamide) [cytosol] → Nw 1689 (N-Dealkylated Safinamide) [extracellular space] | several | - | - | -
SFTZ_GLCt: transport of D-Glucuronate Sulfathiazole Glucuronide | Sulfathiazole Glucuronide [extracellular space] → Sulfathiazole Glucuronide [cytosol] | several | - | 864569.5.508_58.peg | -
SFTZte: beta-glucuronidase reaction product export Sulfathiazole | Sulfathiazole [cytosol] → Sulfathiazole [extracellular space] | several | - | - | -
SHEMEabc: Siroheme transport via ABC system | ATP [cytosol] + H2O [cytosol] + Siroheme [extracellular space] → ADP [cytosol] + H+ [cytosol] + phosphate [cytosol] + Siroheme [cytosol] | several | - | - | -
SIMVGLUCt: transport of D-Glucuronate simvastatin-acyl-glucuronide | simvastatin-acyl-glucuronide [extracellular space] → simvastatin-acyl-glucuronide [cytosol] | several | - | 864569.5.508_58.peg | -
SMAP_GLCt: transport of D-Glucuronate 2-Sulfamoylacetylphenol Glucuronide | 2-Sulfamoylacetylphenol Glucuronide [extracellular space] → 2-Sulfamoylacetylphenol Glucuronide [cytosol] | several | - | 864569.5.508_58.peg | -
SMAPte: beta-glucuronidase reaction product export 2-Sulfamoylacetylphenol | 2-Sulfamoylacetylphenol [cytosol] → 2-Sulfamoylacetylphenol [extracellular space] | several | - | - | -
SMVACIDte: beta-glucuronidase reaction product export simvastatin dihydroxy acid form | simvastatin dihydroxy acid form [cytosol] → simvastatin dihydroxy acid form [extracellular space] | several | - | - | -
SN38Gt: transport of D-Glucuronate SN38 glucuronide | SN38 glucuronide [extracellular space] → SN38 glucuronide [cytosol] | several | - | 864569.5.508_58.peg | -
SN38te: beta-glucuronidase reaction product export SN-38 (active metabolite of irinotecan) | SN-38 [cytosol] → SN-38 [extracellular space] | several | - | - | -
SO4t2: sulfate transport in via proton symport | H+ [extracellular space] + sulfate [extracellular space] ⇌ H+ [cytosol] + sulfate [cytosol] | several | - | - | -
SPMDabc: spermidine transport via ABC system | ATP [cytosol] + H2O [cytosol] + Spermidine [extracellular space] → ADP [cytosol] + H+ [cytosol] + phosphate [cytosol] + Spermidine [cytosol] | several | 3.6.3.31 | unknown genes and HMPREF9319_RS05270 and HMPREF9319_RS05280 and HMPREF9319_RS05275 and unknown gene and HMPREF9319_RS05265 | -
SPZ_GLCt: transport of D-Glucuronate Sulfinpyrazone Glucuronide | Sulfinpyrazone Glucuronide [extracellular space] → Sulfinpyrazone Glucuronide [cytosol] | several | - | 864569.5.508_58.peg | -
SPZ_SFN_GLCt: transport of D-Glucuronate Sulfinpyrazone Sulfone Glucuronide | Sulfinpyrazone Sulfone Glucuronide [extracellular space] → Sulfinpyrazone Sulfone Glucuronide [cytosol] | several | - | 864569.5.508_58.peg | -
SPZ_SFNte: beta-glucuronidase reaction product export Sulfinpyrazone Sulfone | Sulfinpyrazone Sulfone [cytosol] → Sulfinpyrazone Sulfone [extracellular space] | several | - | - | -
SPZte: beta-glucuronidase reaction product export Sulfinpyrazone | Sulfinpyrazone [cytosol] → Sulfinpyrazone [extracellular space] | several | - | - | -
STG_M3t: transport of D-Glucuronate Sitagliptin M3 (Ether Glucuronide Conjugate Of A Hydroxylated Derivative) | Sitagliptin M3 (Ether Glucuronide Conjugate Of A Hydroxylated Derivative) [extracellular space] → Sitagliptin M3 (Ether Glucuronide Conjugate Of A Hydroxylated Derivative) [cytosol] | several | - | 864569.5.508_58.peg | -
STG_M4t: transport of D-Glucuronate Sitagliptin M4 (N-Carbomyl Glucuronide Conjugate) | Sitagliptin M4 (N-Carbomyl Glucuronide Conjugate) [extracellular space] → Sitagliptin M4 (N-Carbomyl Glucuronide Conjugate) [cytosol] | several | - | 864569.5.508_58.peg | -
STGte: beta-glucuronidase reaction product export Sitagliptin | Sitagliptin [cytosol] → Sitagliptin [extracellular space] | several | - | - | -
STYSabc: stachyose transport via ABC system (import) | ATP [cytosol] + H2O [cytosol] + Stachyose [extracellular space] → ADP [cytosol] + H+ [cytosol] + phosphate [cytosol] + Stachyose [cytosol] | several | - | - | -
SUCCt2r: succinate transport via proton symport | H+ [extracellular space] + Succinate [extracellular space] ⇌ H+ [cytosol] + Succinate [cytosol] | several | - | - | -
SUCpts: sucrose transport via PEP:Pyr PTS | Phosphoenolpyruvate [cytosol] + Sucrose [extracellular space] → Pyruvate [cytosol] + Sucrose 6-phosphate [cytosol] | several | 2.7.1.69 | HMPREF9319_RS02975 and unknown gene and (HMPREF9319_RS08140 or HMPREF9319_RS03205 or HMPREF9319_RS01170) and (HMPREF9319_RS08140 or HMPREF9319_RS01170 or HMPREF9319_RS03205) | -
S_4OH_WARF_GLCt: transport of D-Glucuronate S-4-Hydroxywarfarin Glucuronate | S-4-Hydroxywarfarin Glucuronate [extracellular space] → S-4-Hydroxywarfarin Glucuronate [cytosol] | several | - | 864569.5.508_58.peg | -
S_4OH_WARFte: beta-glucuronidase reaction product export S-4-Hydroxywarfarin | S-4-Hydroxywarfarin [cytosol] → S-4-Hydroxywarfarin [extracellular space] | several | - | - | -
S_6OH_WARF_GLCt: transport of D-Glucuronate S-6-Hydroxywarfarin Glucuronate | S-6-Hydroxywarfarin Glucuronate [extracellular space] → S-6-Hydroxywarfarin Glucuronate [cytosol] | several | - | 864569.5.508_58.peg | -
S_6OH_WARFte: beta-glucuronidase reaction product export S-6-Hydroxywarfarin | S-6-Hydroxywarfarin [cytosol] → S-6-Hydroxywarfarin [extracellular space] | several | - | - | -
TATt: transport of D-Glucuronate N-(2-Methyl-3-Chlorophenyl)-Anthranilic Acid | N-(2-Methyl-3-Chlorophenyl)-Anthranilic Acid [extracellular space] → N-(2-Methyl-3-Chlorophenyl)-Anthranilic Acid [cytosol] | several | - | 864569.5.508_58.peg | -
TGZ_GLCt: transport of D-Glucuronate Troglitazone Glucuronide | Troglitazone Glucuronide [extracellular space] → Troglitazone Glucuronide [cytosol] | several | - | 864569.5.508_58.peg | -
TGZte: beta-glucuronidase reaction product export Troglitazone | Troglitazone [cytosol] → Troglitazone [extracellular space] | several | - | - | -
THMabc: thiamine transport via ABC system | ATP [cytosol] + H2O [cytosol] + Thiamin [extracellular space] → ADP [cytosol] + H+ [cytosol] + phosphate [cytosol] + Thiamin [cytosol] | several | - | 864569.5.87.peg | -
THRt2r: L-threonine reversible transport via proton symport | H+ [extracellular space] + L-threonine [extracellular space] ⇌ H+ [cytosol] + L-threonine [cytosol] | several | - | - | -
THSACMPte: beta-glucuronidase reaction product export thiomethyl-sulphoxide-conjugate-acetaminophen | thiomethyl-sulphoxide-conjugate-acetaminophen [cytosol] → thiomethyl-sulphoxide-conjugate-acetaminophen [extracellular space] | several | - | - | -
TLF_A_1Ate: beta-glucuronidase reaction product export Tolfenamic Acid 1A | Tolfenamic Acid 1A [cytosol] → Tolfenamic Acid 1A [extracellular space] | several | - | - | -
TLF_A_1Bte: beta-glucuronidase reaction product export Tolfenamic Acid 1B | Tolfenamic Acid 1B [cytosol] → Tolfenamic Acid 1B [extracellular space] | several | - | - | -
TLF_A_1Xte: beta-glucuronidase reaction product export Tolfenamic Acid 1X | Tolfenamic Acid 1X [cytosol] → Tolfenamic Acid 1X [extracellular space] | several | - | - | -
TLF_A_2Ate: beta-glucuronidase reaction product export Tolfenamic Acid 2A | Tolfenamic Acid 2A [cytosol] → Tolfenamic Acid 2A [extracellular space] | several | - | - | -
TLF_A_2te: beta-glucuronidase reaction product export Tolfenamic Acid 2 | Tolfenamic Acid 2 [cytosol] → Tolfenamic Acid 2 [extracellular space] | several | - | - | -
TLF_A_3te: beta-glucuronidase reaction product export Tolfenamic Acid 3 | Tolfenamic Acid 3 [cytosol] → Tolfenamic Acid 3 [extracellular space] | several | - | - | -
TLF_A_4te: beta-glucuronidase reaction product export Tolfenamic Acid 4 | Tolfenamic Acid 4 [cytosol] → Tolfenamic Acid 4 [extracellular space] | several | - | - | -
TLF_A_M1t: transport of D-Glucuronate N-(2-Hydroxymethyl-3-Chlorophenyl)-Anthranilic Acid | N-(2-Hydroxymethyl-3-Chlorophenyl)-Anthranilic Acid [extracellular space] → N-(2-Hydroxymethyl-3-Chlorophenyl)-Anthranilic Acid [cytosol] | several | - | 864569.5.508_58.peg | -
TLF_A_M2t: transport of D-Glucuronate N-(2-Hydroxymethyl-3-Chloro-4-Hydroxyphenyl)-Anthranilic Acid | N-(2-Hydroxymethyl-3-Chloro-4-Hydroxyphenyl)-Anthranilic Acid [extracellular space] → N-(2-Hydroxymethyl-3-Chloro-4-Hydroxyphenyl)-Anthranilic Acid [cytosol] | several | - | 864569.5.508_58.peg | -
TLF_A_M3t: transport of D-Glucuronate N-(2-Formyl-3-Chlorophenyl) Anthranilic Acid | N-(2-Formyl-3-Chlorophenyl) Anthranilic Acid [extracellular space] → N-(2-Formyl-3-Chlorophenyl) Anthranilic Acid [cytosol] | several | - | 864569.5.508_58.peg | -
TLF_A_M4At: transport of D-Glucuronate Tolfenamic Acid M4A | Tolfenamic Acid M4A [extracellular space] → Tolfenamic Acid M4A [cytosol] | several | - | 864569.5.508_58.peg | -
TLF_A_M4t: transport of D-Glucuronate N-(2-Methyl-3- Chloro-4-Hydroxyphenyl)-Anthranilic Acid | N-(2-Methyl-3- Chloro-4-Hydroxyphenyl)-Anthranilic Acid [extracellular space] → N-(2-Methyl-3- Chloro-4-Hydroxyphenyl)-Anthranilic Acid [cytosol] | several | - | 864569.5.508_58.peg | -
TLF_A_M5At: transport of D-Glucuronate Tolfenamic Acid M5A | Tolfenamic Acid M5A [extracellular space] → Tolfenamic Acid M5A [cytosol] | several | - | 864569.5.508_58.peg | -
TLF_A_M5Bt: transport of D-Glucuronate Tolfenamic Acid M5B | Tolfenamic Acid M5B [extracellular space] → Tolfenamic Acid M5B [cytosol] | several | - | 864569.5.508_58.peg | -
TLF_A_M6t: transport of D-Glucuronate N-(2-Carboxy-3-Chlorophenyl)-Anthranilic Acid | N-(2-Carboxy-3-Chlorophenyl)-Anthranilic Acid [extracellular space] → N-(2-Carboxy-3-Chlorophenyl)-Anthranilic Acid [cytosol] | several | - | 864569.5.508_58.peg | -
TLF_A_M9t: transport of D-Glucuronate N-(2-Methyl-3-Chloro-4-Metoxyphenyl)-Anthranilic Acid | N-(2-Methyl-3-Chloro-4-Metoxyphenyl)-Anthranilic Acid [extracellular space] → N-(2-Methyl-3-Chloro-4-Metoxyphenyl)-Anthranilic Acid [cytosol] | several | - | 864569.5.508_58.peg | -
TLF_Ate: beta-glucuronidase reaction product export Tolfenamic Acid | Tolfenamic Acid [cytosol] → Tolfenamic Acid [extracellular space] | several | - | - | -
TLMS_GLCt: transport of D-Glucuronate Telmisartan Glucuronide | Telmisartan Glucuronide [extracellular space] → Telmisartan Glucuronide [cytosol] | several | - | 864569.5.508_58.peg | -
TLMSte: beta-glucuronidase reaction product export Telmisartan | Telmisartan [cytosol] → Telmisartan [extracellular space] | several | - | - | -
TMACMPte: beta-glucuronidase reaction product export thiomethyl-conjugate-acetaminophen | thiomethyl-conjugate-acetaminophen [cytosol] → thiomethyl-conjugate-acetaminophen [extracellular space] | several | - | - | -
TOLCP_AC_GLCt: transport of D-Glucuronate Tolcapone N-Acetyl Amino Glucuronide | Tolcapone N-Acetyl Amino Glucuronide [extracellular space] → Tolcapone N-Acetyl Amino Glucuronide [cytosol] | several | - | 864569.5.508_58.peg | -
TOLCP_ACte: beta-glucuronidase reaction product export Tolcapone N-Acetyl Amino Metabolite | Tolcapone N-Acetyl Amino Metabolite [cytosol] → Tolcapone N-Acetyl Amino Metabolite [extracellular space] | several | - | - | -
TOLCP_AM_GLCt: transport of D-Glucuronate Tolcapone Amine Glucuronide | Tolcapone Amine Glucuronide [extracellular space] → Tolcapone Amine Glucuronide [cytosol] | several | - | 864569.5.508_58.peg | -
TOLCP_AMte: beta-glucuronidase reaction product export Tolcapone Amine Derivative | Tolcapone Amine Derivative [cytosol] → Tolcapone Amine Derivative [extracellular space] | several | - | - | -
TOLCP_GLCt: transport of D-Glucuronate Tolcapone 3-Beta-D-Glucuronide | Tolcapone 3-Beta-D-Glucuronide [extracellular space] → Tolcapone 3-Beta-D-Glucuronide [cytosol] | several | - | 864569.5.508_58.peg | -
TOLCPte: beta-glucuronidase reaction product export Tolcapone?è | Tolcapone [cytosol] → Tolcapone [extracellular space] | several | - | - | -
TPNOHte: beta-glucuronidase reaction product export Tempol Hydroxylamine | Tempol Hydroxylamine [cytosol] → Tempol Hydroxylamine [extracellular space] | several | - | - | -
TPNO_1GLC_4Gt: transport of D-Glucuronate Tempol 1-O-Glucuronide And 4-O-Glucoside | Tempol 1-O-Glucuronide And 4-O-Glucoside [extracellular space] → Tempol 1-O-Glucuronide And 4-O-Glucoside [cytosol] | several | - | 864569.5.508_58.peg | -
TPNO_4GLCt: transport of D-Glucuronate Tempol 4-O-Glucuronide | Tempol 4-O-Glucuronide [extracellular space] → Tempol 4-O-Glucuronide [cytosol] | several | - | 864569.5.508_58.peg | -
TPNO_4Gte: beta-glucuronidase reaction product export Tempol 4-O-Glucoside | Tempol 4-O-Glucoside [cytosol] → Tempol 4-O-Glucoside [extracellular space] | several | - | - | -
TREpts: trehalose transport via PEP:Pyr PTS | Phosphoenolpyruvate [cytosol] + Trehalose [extracellular space] → Pyruvate [cytosol] + alpha,alpha-Trehalose 6-phosphate [cytosol] | several | 2.7.1.69 | HMPREF9319_RS09470 and HMPREF9319_RS02975 and unknown gene and HMPREF9319_RS09470 | -
TRPt2r: L-tryptophan reversible transport via proton symport | H+ [extracellular space] + L-tryptophan [extracellular space] ⇌ H+ [cytosol] + L-tryptophan [cytosol] | several | - | - | -
TSACMGLUCt: transport of D-Glucuronate thiomethyl-sulphoxide-acetaminophen-glucuronide | thiomethyl-sulphoxide-acetaminophen-glucuronide [extracellular space] → thiomethyl-sulphoxide-acetaminophen-glucuronide [cytosol] | several | - | 864569.5.508_58.peg | -
URAt2: uracil transport in via proton symport | H+ [extracellular space] + uracil [extracellular space] → H+ [cytosol] + uracil [cytosol] | several | - | HMPREF9319_RS05955 | -
VALabc: L-valine transport via ABC system | ATP [cytosol] + H2O [cytosol] + L-valine [extracellular space] → ADP [cytosol] + H+ [cytosol] + phosphate [cytosol] + L-valine [cytosol] | several | - | 864569.5.1169.peg or 864569.5.1170_25.peg or 864569.5.1171_26.peg or 864569.5.1172_23.peg or 864569.5.1173_22.peg | -
VALtec: L-Valine Transport via Diffusion (Extracellular to Cytosol) | L-valine [extracellular space] ⇌ L-valine [cytosol] | several | - | 864569.5.1403_29.peg | -
VALt2: L valine transport in via proton symport | H+ [extracellular space] + L-valine [extracellular space] → H+ [cytosol] + L-valine [cytosol] | several | - | HMPREF9319_RS07905 | -
VALt4: L-Valine Transport in via Sodium Symport | Sodium [extracellular space] + L-valine [extracellular space] → Sodium [cytosol] + L-valine [cytosol] | several | - | 864569.5.1258_27.peg | -
XANt2: xanthine transport in via proton symport | H+ [extracellular space] + Xanthine [extracellular space] → H+ [cytosol] + Xanthine [cytosol] | several | - | 864569.5.425.peg | -
XYLt: D-Xylose Reversible Transport | aldehydo-D-xylose [extracellular space] ⇌ aldehydo-D-xylose [cytosol] | several | - | HMPREF9319_RS08340 | -
ZNabc: zinc transport via ABC system | ATP [cytosol] + H2O [cytosol] + Zinc [extracellular space] → ADP [cytosol] + H+ [cytosol] + phosphate [cytosol] + Zinc [cytosol] | several | 3.6.3.5 | unknown gene and HMPREF9319_RS00355 and HMPREF9319_RS00350 | -
estriolup: Transport of estriol-16-glucuronide | 16-Glucuronide-estriol [extracellular space] → 16-Glucuronide-estriol [cytosol] | several | - | 864569.5.508_58.peg | -
r2137: Major Facilitator(MFS) TCDB:2.A.1.14.6 | Chloride [extracellular space] ⇌ Chloride [cytosol] | several | - | HMPREF9319_RS03850 or HMPREF9319_RS06545 | -
t7ACZP: 7-Aminoclonazepam transport, reversible, hypothetical reaction | 7-Aminoclonazepam [extracellular space] ⇌ 7-Aminoclonazepam [cytosol] | several | - | - | -
tANZP: 7-Amino Nitrozepam transport, reversible, hypothetical reaction | 7-Amino Nitrozepam [extracellular space] ⇌ 7-Amino Nitrozepam [cytosol] | several | - | - | -
tCZP: Clonazepam transport, reversible, hypothetical reaction | Clonazepam [extracellular space] ⇌ Clonazepam [cytosol] | several | - | - | -
tNCAP: Nitrosochloramphenicol transport, reversible, hypothetical reaction | Nitrosochloramphenicol [extracellular space] ⇌ Nitrosochloramphenicol [cytosol] | several | - | - | -
tNZP: Nitrazepam transport, reversible, hypothetical reaction | Nitrazepam, Benzalin, Neozepam [extracellular space] ⇌ Nitrazepam, Benzalin, Neozepam [cytosol] | several | - | - | -
CHLPHNCLte: beta-glucuronidase reaction product export Chloramphenicol | Chloramphenicol [cytosol] → Chloramphenicol [extracellular space] | several | - | - | -
tCAP: Chloramphenicol transport, reversible, hypothetical reaction | Chloramphenicol [extracellular space] ⇌ Chloramphenicol [cytosol] | several | - | - | -
Cuabc: Copper transport via ABC system | ATP [cytosol] + Cu2+ [extracellular space] + H2O [cytosol] → ADP [cytosol] + Cu2+ [cytosol] + H+ [cytosol] + phosphate [cytosol] | several | 3.6.3.4 | HMPREF9319_RS02435 or HMPREF9319_RS01540 | -
Cut1: Copper export via ATPase | ATP [cytosol] + Cu2+ [cytosol] + H2O [cytosol] → ADP [cytosol] + Cu2+ [extracellular space] + H+ [cytosol] + phosphate [cytosol] | several | 3.6.3, 3.6.3.4 | HMPREF9319_RS01540 or HMPREF9319_RS02435 | -
HKt: H+/K+ Gastric/Non-Gastric P-ATPase And ABC ATPase | ATP [cytosol] + H2O [cytosol] + potassium [extracellular space] → ADP [cytosol] + H+ [extracellular space] + potassium [cytosol] + phosphate [cytosol] | several | 3.6.3.10, 3.6.3.12 | HMPREF9319_RS03380 or HMPREF9319_RS03375 or HMPREF9319_RS03385 | -
Kt1r: potassium transport via uniport reversible (facilitated diffusion) | potassium [extracellular space] ⇌ potassium [cytosol] | several | - | - | -
Kt3: potassium proton antiporter irreversible | H+ [extracellular space] + potassium [cytosol] → H+ [cytosol] + potassium [extracellular space] | several | - | (HMPREF9319_RS07870 or HMPREF9319_RS07625) or (HMPREF9319_RS07620 or HMPREF9319_RS07875) | -
HST_3_GLCt: transport of D-Glucuronate Hesperetin 3-O-Glucuronide (Aglycone Of Hesperidin) | Hesperetin 3-O-Glucuronide (Aglycone Of Hesperidin) [extracellular space] → Hesperetin 3-O-Glucuronide (Aglycone Of Hesperidin) [cytosol] | several | - | 864569.5.508_58.peg | -
HST_3_GLCte: beta-glucuronidase reaction product export Hesperetin 3-O-Glucuronide (Aglycone Of Hesperidin) | Hesperetin 3-O-Glucuronide (Aglycone Of Hesperidin) [cytosol] → Hesperetin 3-O-Glucuronide (Aglycone Of Hesperidin) [extracellular space] | several | - | - | -
HST_7_GLCt: transport of D-Glucuronate Hesperetin 7-O-Glucuronide (Aglycone Of Hesperidin) | Hesperetin 7-O-Glucuronide (Aglycone Of Hesperidin) [extracellular space] → Hesperetin 7-O-Glucuronide (Aglycone Of Hesperidin) [cytosol] | several | - | 864569.5.508_58.peg | -
HST_7_GLCte: beta-glucuronidase reaction product export Hesperetin 7-O-Glucuronide (Aglycone Of Hesperidin) | Hesperetin 7-O-Glucuronide (Aglycone Of Hesperidin) [cytosol] → Hesperetin 7-O-Glucuronide (Aglycone Of Hesperidin) [extracellular space] | several | - | - | -
MG2abc: magnesium transport via ABC system | ATP [cytosol] + H2O [cytosol] + magnesium [extracellular space] → ADP [cytosol] + H+ [cytosol] + magnesium [cytosol] + phosphate [cytosol] | several | 3.6.3.2 | - | -
MGt5: magnesium transport in/out via permease (no H+) | magnesium [cytosol] ⇌ magnesium [extracellular space] | several | - | HMPREF9319_RS08195 | -
NACabc: Nicotinic acid transport in via ABC transporter | ATP [cytosol] + H2O [cytosol] + Nicotinate [extracellular space] → ADP [cytosol] + H+ [cytosol] + Nicotinate [cytosol] + phosphate [cytosol] | several | - | 864569.5.2010.peg | -
NACt2r: Nicotinic acid transport by proton symport reversible | H+ [cytosol] + Nicotinate [cytosol] ⇌ H+ [extracellular space] + Nicotinate [extracellular space] | several | - | - | -
TLF_A_M5t: transport of D-Glucuronate N-(2-Methyl-3-Chloro-5-Hydroxyphenyl)-Anthranilic Acid | N-(2-Methyl-3-Chloro-5-Hydroxyphenyl)-Anthranilic Acid [extracellular space] → N-(2-Methyl-3-Chloro-5-Hydroxyphenyl)-Anthranilic Acid [cytosol] | several | - | 864569.5.508_58.peg | -
TLF_A_M5te: beta-glucuronidase reaction product export N-(2-Methyl-3-Chloro-5-Hydroxyphenyl)-Anthranilic Acid | N-(2-Methyl-3-Chloro-5-Hydroxyphenyl)-Anthranilic Acid [cytosol] → N-(2-Methyl-3-Chloro-5-Hydroxyphenyl)-Anthranilic Acid [extracellular space] | several | - | - | -